Oxidative phosphorylation in Bordetella genomosp. 4

Class: Energy metabolism. Proteins placed by automatic annotation (unreviewed entries).

Member: cytochrome-c oxidase (EC 7.1.1.9). Genes: CAL20_11295 (A0A261U3A7), CAL20_01420 (A0A261V0T6)
  4 Fe(II)-[cytochrome c] + O2 + 8 H(+)(in) = 4 Fe(III)-[cytochrome c] + 2 H2O + 4 H(+)(out) [RHEA:11436]
